AMP biosynthesis via salvage pathway in Cellulosimicrobium cellulans F16

Class: Purine metabolism. Proteins placed by automatic annotation (unreviewed entries).

Sub-pathway: AMP from ADP
Step 1 of 1: adenylate kinase (EC 2.7.4.3). Genes: adk (M768_05275, A0A0M0FCZ1)
  AMP + ATP = 2 ADP [RHEA:12973]

Sub-pathway: AMP from adenine
Step 1 of 1: adenine phosphoribosyltransferase (EC 2.4.2.7). Genes: apt (M768_20215, A0A0M0F5R8)
  AMP + diphosphate = 5-phospho-alpha-D-ribose 1-diphosphate + adenine [RHEA:16609]
